# Phytohormone action > auxin > transport > polar auxin transport system > regulatory protein kinase (PINOID)

Organism: Arabidopsis thaliana
Source: MapMan bin assignment (MapMan store resource 532)

Genes assigned to this bin (2):
- PID (Protein kinase superfamily protein)
- PID2 (AGC (cAMP-dependent, cGMP-dependent and protein kinase C) kinase family protein)

Identifier: 11.2.4.1.2
Parent bin: Phytohormone action > auxin > transport > polar auxin transport system
